Organism: Mycolicibacterium brumae. Proteins placed by automatic annotation (unreviewed entries).

Member: phosphoenolpyruvate guanylyltransferase (EC 2.7.7.105). Genes: cofC (CQY22_011380, A0A2G5PAF7)
  phosphoenolpyruvate + GTP + H(+) = enolpyruvoyl-2-diphospho-5'-guanosine + diphosphate [RHEA:30519]

Pathway: coenzyme F420 biosynthesis (cofactor biosynthesis) in Mycolicibacterium brumae.
